# Fatty acid biosynthesis - Sinorhizobium garamanticum
KEGG pathway egi00061
Organism: Sinorhizobium garamanticum (Prokaryotes > Bacteria > Alphaproteobacteria > Sinorhizobium)
Projected from a reference pathway through KEGG orthologs, so not all of it need apply to this organism.
Class: Metabolism > Lipid metabolism

Fatty acid biosynthesis, elongation (module M00083, complete in this genome):
1) Acetyl-[acyl-carrier protein] + Malonyl-[acyl-carrier protein] => Acetoacetyl-[acp]. Acetyl-[acyl-carrier protein] + Malonyl-[acyl-carrier protein] <=> Acetoacetyl-[acp] + CO2 + Acyl-carrier protein (R04355, EC 2.3.1.179, 2.3.1.41). Catalysed by 3-oxoacyl-[acyl-carrier-protein] synthase I: fabB (PZN02_001001); 3-oxoacyl-[acyl-carrier-protein] synthase II: PZN02_003156, PZN02_003157, fabF (PZN02_003982), fabF (PZN02_004222).
2) Acetoacetyl-[acp] <=> (3R)-3-Hydroxybutanoyl-[acyl-carrier protein]. (3R)-3-Hydroxybutanoyl-[acyl-carrier protein] + NADP+ <=> Acetoacetyl-[acp] + NADPH + H+ (R04533, EC 1.1.1.100). Catalysed by 3-oxoacyl-[acyl-carrier protein] reductase: PZN02_000857, PZN02_001521, fabG (PZN02_003984), PZN02_004540, PZN02_004714, fabG (PZN02_006260).
3) (3R)-3-Hydroxybutanoyl-[acyl-carrier protein] <=> But-2-enoyl-[acyl-carrier protein]. (3R)-3-Hydroxybutanoyl-[acyl-carrier protein] <=> But-2-enoyl-[acyl-carrier protein] + H2O (R04428, EC 4.2.1.59). Catalysed by 3-hydroxyacyl-[acyl-carrier protein] dehydratase / trans-2-decenoyl-[acyl-carrier protein] isomerase: fabA (PZN02_001000); 3-hydroxyacyl-[acyl-carrier-protein] dehydratase: PZN02_003155, fabZ (PZN02_003612).
4) But-2-enoyl-[acyl-carrier protein] <=> Butyryl-[acp]. Butyryl-[acp] + NAD+ <=> But-2-enoyl-[acyl-carrier protein] + NADH + H+ (R04429, EC 1.3.1.9). Catalysed by enoyl-[acyl-carrier protein] reductase I: fabI (PZN02_000299), fabI (PZN02_001002), fabI (PZN02_004609). Alternatively: Butyryl-[acp] + NADP+ <=> But-2-enoyl-[acyl-carrier protein] + NADPH + H+ (R04430, EC 1.3.1.10). Catalysed by enoyl-[acyl-carrier protein] reductase I: fabI.
5) Butyryl-[acp] + Malonyl-[acyl-carrier protein] => 3-Oxohexanoyl-[acp]. Butyryl-[acp] + Malonyl-[acyl-carrier protein] <=> 3-Oxohexanoyl-[acp] + CO2 + Acyl-carrier protein (R04952, EC 2.3.1.179, 2.3.1.41). Catalysed by 3-oxoacyl-[acyl-carrier-protein] synthase I: fabB; 3-oxoacyl-[acyl-carrier-protein] synthase II: PZN02_003156, PZN02_003157, fabF.
6) 3-Oxohexanoyl-[acp] <=> (3R)-3-Hydroxyhexanoyl-[acyl-carrier protein]. (3R)-3-Hydroxyhexanoyl-[acyl-carrier protein] + NADP+ <=> 3-Oxohexanoyl-[acp] + NADPH + H+ (R04953, EC 1.1.1.100). Catalysed by 3-oxoacyl-[acyl-carrier protein] reductase: PZN02_000857, PZN02_001521, fabG, PZN02_004540, PZN02_004714.
7) (3R)-3-Hydroxyhexanoyl-[acyl-carrier protein] <=> trans-Hex-2-enoyl-[acp]. (3R)-3-Hydroxyhexanoyl-[acyl-carrier protein] <=> trans-Hex-2-enoyl-[acp] + H2O (R04954, EC 4.2.1.59). Catalysed by 3-hydroxyacyl-[acyl-carrier protein] dehydratase / trans-2-decenoyl-[acyl-carrier protein] isomerase: fabA; 3-hydroxyacyl-[acyl-carrier-protein] dehydratase: PZN02_003155, fabZ.
8) trans-Hex-2-enoyl-[acp] <=> Hexanoyl-[acp]. Hexanoyl-[acp] + NAD+ <=> trans-Hex-2-enoyl-[acp] + NADH + H+ (R04955, EC 1.3.1.9). Catalysed by enoyl-[acyl-carrier protein] reductase I: fabI. Alternatively: Hexanoyl-[acp] + NADP+ <=> trans-Hex-2-enoyl-[acp] + NADPH + H+ (R04956, EC 1.3.1.10). Catalysed by enoyl-[acyl-carrier protein] reductase I: fabI.
9) Hexanoyl-[acp] + Malonyl-[acyl-carrier protein] => 3-Oxooctanoyl-[acp]. Hexanoyl-[acp] + Malonyl-[acyl-carrier protein] <=> 3-Oxooctanoyl-[acp] + CO2 + Acyl-carrier protein (R04957, EC 2.3.1.179, 2.3.1.41). Catalysed by 3-oxoacyl-[acyl-carrier-protein] synthase I: fabB; 3-oxoacyl-[acyl-carrier-protein] synthase II: PZN02_003156, PZN02_003157, fabF.
10) 3-Oxooctanoyl-[acp] <=> (3R)-3-Hydroxyoctanoyl-[acyl-carrier protein]. (3R)-3-Hydroxyoctanoyl-[acyl-carrier protein] + NADP+ <=> 3-Oxooctanoyl-[acp] + NADPH + H+ (R04536, EC 1.1.1.100). Catalysed by 3-oxoacyl-[acyl-carrier protein] reductase: PZN02_000857, PZN02_001521, fabG, PZN02_004540, PZN02_004714.
11) (3R)-3-Hydroxyoctanoyl-[acyl-carrier protein] <=> trans-Oct-2-enoyl-[acp]. (3R)-3-Hydroxyoctanoyl-[acyl-carrier protein] <=> trans-Oct-2-enoyl-[acp] + H2O (R04537, EC 4.2.1.59). Catalysed by 3-hydroxyacyl-[acyl-carrier protein] dehydratase / trans-2-decenoyl-[acyl-carrier protein] isomerase: fabA; 3-hydroxyacyl-[acyl-carrier-protein] dehydratase: PZN02_003155, fabZ.
12) trans-Oct-2-enoyl-[acp] <=> Octanoyl-[acp]. Octanoyl-[acp] + NAD+ <=> trans-Oct-2-enoyl-[acp] + NADH + H+ (R04958, EC 1.3.1.9). Catalysed by enoyl-[acyl-carrier protein] reductase I: fabI. Alternatively: Octanoyl-[acp] + NADP+ <=> trans-Oct-2-enoyl-[acp] + NADPH + H+ (R04959, EC 1.3.1.10). Catalysed by enoyl-[acyl-carrier protein] reductase I: fabI.
13) Octanoyl-[acp] + Malonyl-[acyl-carrier protein] => 3-Oxodecanoyl-[acp]. Octanoyl-[acp] + Malonyl-[acyl-carrier protein] <=> 3-Oxodecanoyl-[acp] + CO2 + Acyl-carrier protein (R04960, EC 2.3.1.179, 2.3.1.41). Catalysed by 3-oxoacyl-[acyl-carrier-protein] synthase I: fabB; 3-oxoacyl-[acyl-carrier-protein] synthase II: PZN02_003156, PZN02_003157, fabF.
14) 3-Oxodecanoyl-[acp] <=> (3R)-3-Hydroxydecanoyl-[acyl-carrier protein]. (3R)-3-Hydroxydecanoyl-[acyl-carrier protein] + NADP+ <=> 3-Oxodecanoyl-[acp] + NADPH (R04534, EC 1.1.1.100). Catalysed by 3-oxoacyl-[acyl-carrier protein] reductase: PZN02_000857, PZN02_001521, fabG, PZN02_004540, PZN02_004714.
15) (3R)-3-Hydroxydecanoyl-[acyl-carrier protein] <=> trans-Dec-2-enoyl-[acp]. (3R)-3-Hydroxydecanoyl-[acyl-carrier protein] <=> trans-Dec-2-enoyl-[acp] + H2O (R04535, EC 4.2.1.59). Catalysed by 3-hydroxyacyl-[acyl-carrier protein] dehydratase / trans-2-decenoyl-[acyl-carrier protein] isomerase: fabA; 3-hydroxyacyl-[acyl-carrier-protein] dehydratase: PZN02_003155, fabZ.
16) trans-Dec-2-enoyl-[acp] <=> Decanoyl-[acp]. Decanoyl-[acp] + NAD+ <=> trans-Dec-2-enoyl-[acp] + NADH + H+ (R04961, EC 1.3.1.9). Catalysed by enoyl-[acyl-carrier protein] reductase I: fabI. Alternatively: Decanoyl-[acp] + NADP+ <=> trans-Dec-2-enoyl-[acp] + NADPH + H+ (R04962, EC 1.3.1.10). Catalysed by enoyl-[acyl-carrier protein] reductase I: fabI.
17) Decanoyl-[acp] + Malonyl-[acyl-carrier protein] => 3-Oxododecanoyl-[acp]. Decanoyl-[acp] + Malonyl-[acyl-carrier protein] <=> 3-Oxododecanoyl-[acp] + CO2 + Acyl-carrier protein (R04963, EC 2.3.1.179, 2.3.1.41). Catalysed by 3-oxoacyl-[acyl-carrier-protein] synthase I: fabB; 3-oxoacyl-[acyl-carrier-protein] synthase II: PZN02_003156, PZN02_003157, fabF.
18) 3-Oxododecanoyl-[acp] <=> (3R)-3-Hydroxydodecanoyl-[acyl-carrier protein]. (3R)-3-Hydroxydodecanoyl-[acyl-carrier protein] + NADP+ <=> 3-Oxododecanoyl-[acp] + NADPH + H+ (R04964, EC 1.1.1.100). Catalysed by 3-oxoacyl-[acyl-carrier protein] reductase: PZN02_000857, PZN02_001521, fabG, PZN02_004540, PZN02_004714.
19) (3R)-3-Hydroxydodecanoyl-[acyl-carrier protein] <=> trans-Dodec-2-enoyl-[acp]. (3R)-3-Hydroxydodecanoyl-[acyl-carrier protein] <=> trans-Dodec-2-enoyl-[acp] + H2O (R04965, EC 4.2.1.59). Catalysed by 3-hydroxyacyl-[acyl-carrier protein] dehydratase / trans-2-decenoyl-[acyl-carrier protein] isomerase: fabA; 3-hydroxyacyl-[acyl-carrier-protein] dehydratase: PZN02_003155, fabZ.
20) trans-Dodec-2-enoyl-[acp] <=> Dodecanoyl-[acyl-carrier protein]. Dodecanoyl-[acyl-carrier protein] + NAD+ <=> trans-Dodec-2-enoyl-[acp] + NADH + H+ (R04724, EC 1.3.1.9). Catalysed by enoyl-[acyl-carrier protein] reductase I: fabI. Alternatively: Dodecanoyl-[acyl-carrier protein] + NADP+ <=> trans-Dodec-2-enoyl-[acp] + NADPH + H+ (R04725, EC 1.3.1.10). Catalysed by enoyl-[acyl-carrier protein] reductase I: fabI.
21) Dodecanoyl-[acyl-carrier protein] + Malonyl-[acyl-carrier protein] => 3-Oxotetradecanoyl-[acp]. Dodecanoyl-[acyl-carrier protein] + Malonyl-[acyl-carrier protein] <=> 3-Oxotetradecanoyl-[acp] + CO2 + Acyl-carrier protein (R04726, EC 2.3.1.179, 2.3.1.41). Catalysed by 3-oxoacyl-[acyl-carrier-protein] synthase I: fabB; 3-oxoacyl-[acyl-carrier-protein] synthase II: PZN02_003156, PZN02_003157, fabF.
22) 3-Oxotetradecanoyl-[acp] <=> (3R)-3-Hydroxytetradecanoyl-[acyl-carrier protein]. (3R)-3-Hydroxytetradecanoyl-[acyl-carrier protein] + NADP+ <=> 3-Oxotetradecanoyl-[acp] + NADPH + H+ (R04566, EC 1.1.1.100). Catalysed by 3-oxoacyl-[acyl-carrier protein] reductase: PZN02_000857, PZN02_001521, fabG, PZN02_004540, PZN02_004714.
23) (3R)-3-Hydroxytetradecanoyl-[acyl-carrier protein] <=> trans-Tetradec-2-enoyl-[acp]. (3R)-3-Hydroxytetradecanoyl-[acyl-carrier protein] <=> trans-Tetradec-2-enoyl-[acp] + H2O (R04568, EC 4.2.1.59). Catalysed by 3-hydroxyacyl-[acyl-carrier protein] dehydratase / trans-2-decenoyl-[acyl-carrier protein] isomerase: fabA; 3-hydroxyacyl-[acyl-carrier-protein] dehydratase: PZN02_003155, fabZ.
24) trans-Tetradec-2-enoyl-[acp] <=> Tetradecanoyl-[acp]. Tetradecanoyl-[acp] + NAD+ <=> trans-Tetradec-2-enoyl-[acp] + NADH + H+ (R04966, EC 1.3.1.9). Catalysed by enoyl-[acyl-carrier protein] reductase I: fabI. Alternatively: Tetradecanoyl-[acp] + NADP+ <=> trans-Tetradec-2-enoyl-[acp] + NADPH + H+ (R04967, EC 1.3.1.10). Catalysed by enoyl-[acyl-carrier protein] reductase I: fabI.
25) Tetradecanoyl-[acp] + Malonyl-[acyl-carrier protein] => 3-Oxohexadecanoyl-[acp]. Tetradecanoyl-[acp] + Malonyl-[acyl-carrier protein] <=> 3-Oxohexadecanoyl-[acp] + CO2 + Acyl-carrier protein (R04968, EC 2.3.1.179, 2.3.1.41). Catalysed by 3-oxoacyl-[acyl-carrier-protein] synthase I: fabB; 3-oxoacyl-[acyl-carrier-protein] synthase II: PZN02_003156, PZN02_003157, fabF.
26) 3-Oxohexadecanoyl-[acp] <=> (3R)-3-Hydroxypalmitoyl-[acyl-carrier protein]. (3R)-3-Hydroxypalmitoyl-[acyl-carrier protein] + NADP+ <=> 3-Oxohexadecanoyl-[acp] + NADPH + H+ (R04543, EC 1.1.1.100). Catalysed by 3-oxoacyl-[acyl-carrier protein] reductase: PZN02_000857, PZN02_001521, fabG, PZN02_004540, PZN02_004714.
27) (3R)-3-Hydroxypalmitoyl-[acyl-carrier protein] <=> trans-Hexadec-2-enoyl-[acp]. (3R)-3-Hydroxypalmitoyl-[acyl-carrier protein] <=> trans-Hexadec-2-enoyl-[acp] + H2O (R04544, EC 4.2.1.59). Catalysed by 3-hydroxyacyl-[acyl-carrier protein] dehydratase / trans-2-decenoyl-[acyl-carrier protein] isomerase: fabA; 3-hydroxyacyl-[acyl-carrier-protein] dehydratase: PZN02_003155, fabZ.
28) trans-Hexadec-2-enoyl-[acp] <=> Hexadecanoyl-[acp]. Hexadecanoyl-[acp] + NAD+ <=> trans-Hexadec-2-enoyl-[acp] + NADH + H+ (R04969, EC 1.3.1.9). Catalysed by enoyl-[acyl-carrier protein] reductase I: fabI. Alternatively: Hexadecanoyl-[acp] + NADP+ <=> trans-Hexadec-2-enoyl-[acp] + NADPH + H+ (R04970, EC 1.3.1.10). Catalysed by enoyl-[acyl-carrier protein] reductase I: fabI.

Fatty acid biosynthesis, initiation (module M00082, complete in this genome):
1) Acetyl-CoA <=> Malonyl-CoA. ATP + Acetyl-CoA + HCO3- <=> ADP + Orthophosphate + Malonyl-CoA (R00742, EC 6.4.1.2). Catalysed by acetyl-CoA carboxylase, biotin carboxylase subunit: accC (PZN02_003799), accC (PZN02_004507); acetyl-CoA carboxylase carboxyl transferase subunit alpha: PZN02_001876; acetyl-CoA carboxylase carboxyl transferase subunit beta: accD (PZN02_001218); acetyl-CoA carboxylase biotin carboxyl carrier protein: accB (PZN02_003798), PZN02_004508; acetyl-CoA/propionyl-CoA/long-chain acyl-CoA carboxylase, biotin carboxylase, biotin carboxyl carrier protein: PZN02_005951.
2) Malonyl-CoA => Malonyl-[acyl-carrier protein]. Malonyl-CoA + Acyl-carrier protein <=> CoA + Malonyl-[acyl-carrier protein] (R01626, EC 2.3.1.39). Catalysed by [acyl-carrier-protein] S-malonyltransferase: fabD (PZN02_003985).
3) From the substrate of step 1: Acetyl-CoA => Acetyl-[acyl-carrier protein]. Reaction R01624. No gene is listed for this step.
4) Acetyl-[acyl-carrier protein] + Malonyl-[acyl-carrier protein] => Acetoacetyl-[acp]. Reaction R04355 (fabB, PZN02_003156, PZN02_003157, fabF), as in step 1 of module M00083.
Alternative to steps 3-4: Acetyl-CoA + Malonyl-[acyl-carrier protein] => Acetoacetyl-[acp]. Acetyl-CoA + Malonyl-[acyl-carrier protein] <=> Acetoacetyl-[acp] + CoA + CO2 (R10707, EC 2.3.1.180). Catalysed by 3-oxoacyl-[acyl-carrier-protein] synthase III: PZN02_003903, PZN02_006337.

Further reactions:
Hexadecanoic acid => Palmitoyl-CoA. ATP + Hexadecanoic acid + CoA <=> AMP + Palmitoyl-CoA + Diphosphate (R01280, EC 6.2.1.3). Catalysed by long-chain-fatty-acid---CoA ligase: PZN02_000729.
Acyl-[acyl-carrier protein] + Malonyl-[acyl-carrier protein] => 3-Oxoacyl-[acyl-carrier protein]. Acyl-[acyl-carrier protein] + Malonyl-[acyl-carrier protein] <=> 3-Oxoacyl-[acyl-carrier protein] + CO2 + Acyl-carrier protein (R02768, EC 2.3.1.179, 2.3.1.41). Catalysed by 3-oxoacyl-[acyl-carrier-protein] synthase I: fabB; 3-oxoacyl-[acyl-carrier-protein] synthase II: PZN02_003156, PZN02_003157, fabF.
3-Oxoacyl-[acyl-carrier protein] <=> (3R)-3-Hydroxyacyl-[acyl-carrier protein]. (3R)-3-Hydroxyacyl-[acyl-carrier protein] + NADP+ <=> 3-Oxoacyl-[acyl-carrier protein] + NADPH + H+ (R02767, EC 1.1.1.100). Catalysed by 3-oxoacyl-[acyl-carrier protein] reductase: PZN02_000857, PZN02_001521, fabG, PZN02_004540, PZN02_004714.
(3R)-3-Hydroxyacyl-[acyl-carrier protein] <=> trans-2,3-Dehydroacyl-[acyl-carrier protein]. (3R)-3-Hydroxyacyl-[acyl-carrier protein] <=> trans-2,3-Dehydroacyl-[acyl-carrier protein] + H2O (R10208, EC 4.2.1.59). Catalysed by 3-hydroxyacyl-[acyl-carrier protein] dehydratase / trans-2-decenoyl-[acyl-carrier protein] isomerase: fabA; 3-hydroxyacyl-[acyl-carrier-protein] dehydratase: PZN02_003155, fabZ.
trans-2,3-Dehydroacyl-[acyl-carrier protein] <=> Acyl-[acyl-carrier protein]. Acyl-[acyl-carrier protein] + NAD+ <=> trans-2,3-Dehydroacyl-[acyl-carrier protein] + NADH + H+ (R01403, EC 1.3.1.9). Catalysed by enoyl-[acyl-carrier protein] reductase I: fabI.
trans-2,3-Dehydroacyl-[acyl-carrier protein] <=> Acyl-[acyl-carrier protein]. Acyl-[acyl-carrier protein] + NADP+ <=> trans-2,3-Dehydroacyl-[acyl-carrier protein] + NADPH + H+ (R01404, EC 1.3.1.10). Catalysed by enoyl-[acyl-carrier protein] reductase I: fabI.
Hexadecanoyl-[acp] + Malonyl-[acyl-carrier protein] => 3-Oxostearoyl-[acp]. Hexadecanoyl-[acp] + Malonyl-[acyl-carrier protein] <=> 3-Oxostearoyl-[acp] + Acyl-carrier protein + CO2 (R07762, EC 2.3.1.179, 2.3.1.41). Catalysed by 3-oxoacyl-[acyl-carrier-protein] synthase I: fabB; 3-oxoacyl-[acyl-carrier-protein] synthase II: PZN02_003156, PZN02_003157, fabF.
3-Oxostearoyl-[acp] <=> (3R)-3-Hydroxyoctadecanoyl-[acyl-carrier protein]. 3-Oxostearoyl-[acp] + NADPH + H+ <=> (3R)-3-Hydroxyoctadecanoyl-[acyl-carrier protein] + NADP+ (R07763, EC 1.1.1.100). Catalysed by 3-oxoacyl-[acyl-carrier protein] reductase: PZN02_000857, PZN02_001521, fabG, PZN02_004540, PZN02_004714.
(3R)-3-Hydroxyoctadecanoyl-[acyl-carrier protein] <=> (2E)-Octadecenoyl-[acp]. (3R)-3-Hydroxyoctadecanoyl-[acyl-carrier protein] <=> (2E)-Octadecenoyl-[acp] + H2O (R07764, EC 2.3.1.-, 4.2.1.-). Catalysed by 3-hydroxyacyl-[acyl-carrier-protein] dehydratase: PZN02_003155, fabZ.
(2E)-Octadecenoyl-[acp] <=> Octadecanoyl-[acyl-carrier protein]. (2E)-Octadecenoyl-[acp] + NADH + H+ <=> Octadecanoyl-[acyl-carrier protein] + NAD+ (R07765, EC 1.3.1.9). Catalysed by enoyl-[acyl-carrier protein] reductase I: fabI.
trans-Dec-2-enoyl-[acp] <=> cis-Dec-3-enoyl-[acp] (R07639, EC 5.3.3.14). Catalysed by 3-hydroxyacyl-[acyl-carrier protein] dehydratase / trans-2-decenoyl-[acyl-carrier protein] isomerase: fabA.
Long-chain fatty acid => Long-chain acyl-CoA. ATP + Long-chain fatty acid + CoA <=> AMP + Diphosphate + Long-chain acyl-CoA (R00390, EC 6.2.1.3). Catalysed by long-chain-fatty-acid---CoA ligase: PZN02_000729.

Other genes on the map:
PZN02_003983: acyl carrier protein [K02078]

Compounds on the reference map, across all species:
Acetyl-CoA; Malonyl-CoA; Palmitoyl-CoA; Acyl-[acyl-carrier protein]; Acyl-carrier protein; Hexadecanoic acid; Malonate; Long-chain fatty acid; 3-Oxoacyl-[acyl-carrier protein]; trans-2,3-Dehydroacyl-[acyl-carrier protein]; (9Z)-Octadecenoic acid; Oleoyl-[acyl-carrier protein]; Malonyl-[acyl-carrier protein]; (3R)-3-Hydroxyacyl-[acyl-carrier protein]; Octadecanoic acid; Decanoic acid; Dodecanoic acid; Long-chain acyl-CoA; Acetyl-[acyl-carrier protein]; Octadecanoyl-[acyl-carrier protein]; cis-Dec-3-enoyl-[acp]; But-2-enoyl-[acyl-carrier protein]; (3R)-3-Hydroxybutanoyl-[acyl-carrier protein]; (3R)-3-Hydroxydecanoyl-[acyl-carrier protein]; (3R)-3-Hydroxyoctanoyl-[acyl-carrier protein]; (3R)-3-Hydroxypalmitoyl-[acyl-carrier protein]; (3R)-3-Hydroxytetradecanoyl-[acyl-carrier protein]; Dodecanoyl-[acyl-carrier protein]; Acetoacetyl-[acp]; Butyryl-[acp]; 3-Oxohexanoyl-[acp]; (3R)-3-Hydroxyhexanoyl-[acyl-carrier protein]; trans-Hex-2-enoyl-[acp]; Hexanoyl-[acp]; 3-Oxooctanoyl-[acp]; trans-Oct-2-enoyl-[acp]; Octanoyl-[acp]; 3-Oxodecanoyl-[acp]; trans-Dec-2-enoyl-[acp]; Decanoyl-[acp]; 3-Oxododecanoyl-[acp]; (3R)-3-Hydroxydodecanoyl-[acyl-carrier protein]; trans-Dodec-2-enoyl-[acp]; 3-Oxotetradecanoyl-[acp]; trans-Tetradec-2-enoyl-[acp]; Tetradecanoyl-[acp]; 3-Oxohexadecanoyl-[acp]; trans-Hexadec-2-enoyl-[acp]; Hexadecanoyl-[acp]; Octanoic acid; Tetradecanoic acid; (9Z)-Hexadecenoic acid; 3-Oxostearoyl-[acp]; (3R)-3-Hydroxyoctadecanoyl-[acyl-carrier protein]; (2E)-Octadecenoyl-[acp]; Hexadecenoyl-[acyl-carrier protein]; Long-chain acyl-[acyl-carrier protein]; n-7 Unsaturated acyl-[acyl-carrier protein]

Modules complete in this genome:
beta-Oxidation, acyl-CoA synthesis (M00086)
Fatty acid biosynthesis, initiation (M00082)
Fatty acid biosynthesis, elongation (M00083)

Related pathways:
Citrate cycle (TCA cycle); Fatty acid degradation; beta-Alanine metabolism; Glycerolipid metabolism; Glycerophospholipid metabolism; Pyruvate metabolism; Lipoic acid metabolism
